Pathway: Pantothenate and CoA biosynthesis - Yersinia mollaretii
KEGG pathway ymo00770
Organism: Yersinia mollaretii (Prokaryotes > Bacteria > Enterobacteria > Yersinia)
Genes are placed on KEGG's reference pathway by orthology. The organism may not use every step.
Class: Metabolism > Metabolism of cofactors and vitamins

Pantothenate biosynthesis, valine/L-aspartate => pantothenate (module M00119, complete in this genome):
(1) L-Valine <=> 3-Methyl-2-oxobutanoic acid. L-Valine + 2-Oxoglutarate <=> 3-Methyl-2-oxobutanoic acid + L-Glutamate (R01214, EC 2.6.1.42). Catalysed by branched-chain amino acid aminotransferase: HRD69_04540.
(2) 3-Methyl-2-oxobutanoic acid => 2-Dehydropantoate. 5,10-Methylenetetrahydrofolate + 3-Methyl-2-oxobutanoic acid + H2O <=> Tetrahydrofolate + 2-Dehydropantoate (R01226, EC 2.1.2.11). Catalysed by 3-methyl-2-oxobutanoate hydroxymethyltransferase: panB (HRD69_09370).
(3) 2-Dehydropantoate <=> (R)-Pantoate. (R)-Pantoate + NADP+ <=> 2-Dehydropantoate + NADPH + H+ (R02472, EC 1.1.1.169). Catalysed by 2-dehydropantoate 2-reductase: panE (HRD69_10560).
(4) New starting compound: L-Aspartate => beta-Alanine. L-Aspartate <=> beta-Alanine + CO2 (R00489, EC 4.1.1.11). Catalysed by aspartate 1-decarboxylase: panD (HRD69_09345).
(5) (R)-Pantoate + beta-Alanine => Pantothenate. ATP + (R)-Pantoate + beta-Alanine <=> AMP + Diphosphate + Pantothenate (R02473, EC 6.3.2.1). Catalysed by pantoate--beta-alanine ligase: panC (HRD69_09365).

Coenzyme A biosynthesis, pantothenate => CoA (module M00120, complete in this genome):
(1) Pantothenate => D-4'-Phosphopantothenate. ATP + Pantothenate <=> ADP + D-4'-Phosphopantothenate (R03018, EC 2.7.1.33). Catalysed by type I pantothenate kinase: coaA (HRD69_03775).
(2) D-4'-Phosphopantothenate => (R)-4'-Phosphopantothenoyl-L-cysteine. CTP + D-4'-Phosphopantothenate + L-Cysteine <=> CMP + Diphosphate + (R)-4'-Phosphopantothenoyl-L-cysteine (R04231, EC 6.3.2.5). Catalysed by phosphopantothenoylcysteine decarboxylase / phosphopantothenate---cysteine ligase: coaBC (HRD69_05005).
(3) (R)-4'-Phosphopantothenoyl-L-cysteine => Pantetheine 4'-phosphate. (R)-4'-Phosphopantothenoyl-L-cysteine <=> Pantetheine 4'-phosphate + CO2 (R03269, EC 4.1.1.36). Catalysed by phosphopantothenoylcysteine decarboxylase / phosphopantothenate---cysteine ligase: coaBC.
(4) Pantetheine 4'-phosphate <=> Dephospho-CoA. ATP + Pantetheine 4'-phosphate <=> Diphosphate + Dephospho-CoA (R03035, EC 2.7.7.3). Catalysed by pantetheine-phosphate adenylyltransferase: coaD (HRD69_04980).
(5) Dephospho-CoA => CoA. ATP + Dephospho-CoA <=> ADP + CoA (R00130, EC 2.7.1.24). Catalysed by dephospho-CoA kinase: coaE (HRD69_09160).

Further reactions:
- Pantetheine 4'-phosphate <=> Dephospho-CoA. Dephospho-CoA + H2O <=> Pantetheine 4'-phosphate + AMP (R03036, EC 3.6.1.9). Catalysed by nucleoside triphosphate diphosphatase: mazG (HRD69_09490).
- CoA + Apo-[acyl-carrier protein] => Acyl-carrier protein + Adenosine 3',5'-bisphosphate. CoA + Apo-[acyl-carrier protein] <=> Adenosine 3',5'-bisphosphate + Acyl-carrier protein (R01625, EC 2.7.8.7). Catalysed by holo-[acyl-carrier protein] synthase: HRD69_20140; enterobactin synthetase component D / holo-[acyl-carrier protein] synthase: HRD69_13460.
- Acyl-carrier protein => Pantetheine 4'-phosphate + Apo-[acyl-carrier protein]. Acyl-carrier protein + H2O <=> Pantetheine 4'-phosphate + Apo-[acyl-carrier protein] (R01623, EC 3.1.4.14). Catalysed by acyl carrier protein phosphodiesterase: HRD69_10470.
- Pyruvate => (S)-2-Acetolactate. (S)-2-Acetolactate + CO2 <=> 2 Pyruvate (R00226, EC 2.2.1.6). Catalysed by acetolactate synthase I/II/III large subunit: HRD69_04550, ilvI (HRD69_09030); acetolactate synthase I/III small subunit: ilvN (HRD69_09035); acetolactate synthase II small subunit: ilvM (HRD69_04545).
- (S)-2-Acetolactate => (R)-2,3-Dihydroxy-3-methylbutanoate. (R)-2,3-Dihydroxy-3-methylbutanoate + NADP+ <=> (S)-2-Acetolactate + NADPH + H+ (R04439, EC 1.1.1.86). Catalysed by ketol-acid reductoisomerase: ilvC (HRD69_04480).
- (R)-2,3-Dihydroxy-3-methylbutanoate => 3-Methyl-2-oxobutanoic acid. (R)-2,3-Dihydroxy-3-methylbutanoate <=> 3-Methyl-2-oxobutanoic acid + H2O (R04441, EC 4.2.1.9). Catalysed by dihydroxy-acid dehydratase: ilvD (HRD69_04535).
- 3-Ureidopropionate => beta-Alanine. 3-Ureidopropionate + H2O <=> beta-Alanine + CO2 + Ammonia (R00905, EC 3.5.1.6). Catalysed by beta-ureidopropionase / N-carbamoyl-L-amino-acid hydrolase: HRD69_09850.
- Pantetheine => Pantetheine 4'-phosphate. ATP + Pantetheine <=> ADP + Pantetheine 4'-phosphate (R02971, EC 2.7.1.33). Catalysed by type I pantothenate kinase: coaA.
- N-((R)-Pantothenoyl)-L-cysteine => (R)-4'-Phosphopantothenoyl-L-cysteine. ATP + N-((R)-Pantothenoyl)-L-cysteine <=> ADP + (R)-4'-Phosphopantothenoyl-L-cysteine (R04391, EC 2.7.1.33). Catalysed by type I pantothenate kinase: coaA.

Modules complete in this genome:
- Valine/isoleucine biosynthesis, pyruvate => valine / 2-oxobutanoate => isoleucine (M00019)
- Pantothenate biosynthesis, valine/L-aspartate => pantothenate (M00119)
- Coenzyme A biosynthesis, pantothenate => CoA (M00120)
